L-serine biosynthesis in Flavimobilis soli

Class: Amino-acid biosynthesis. Proteins placed by automatic annotation (unreviewed entries).

Sub-pathway: L-serine from 3-phospho-D-glycerate
Step 1 of 3: phosphoglycerate dehydrogenase (EC 1.1.1.95); 2-oxoglutarate reductase (EC 1.1.1.399). Genes: ATL41_0599 (A0A2A9ECF1)
  (2R)-3-phosphoglycerate + NAD(+) = 3-phosphooxypyruvate + NADH + H(+) [RHEA:12641]
  (R)-2-hydroxyglutarate + NAD(+) = 2-oxoglutarate + NADH + H(+) [RHEA:49612]
Step 2 of 3: phosphoserine transaminase (EC 2.6.1.52). Genes: serC (ATL41_2221, A0A2A9EGU7)
  O-phospho-L-serine + 2-oxoglutarate = 3-phosphooxypyruvate + L-glutamate [RHEA:14329]
  4-(phosphooxy)-L-threonine + 2-oxoglutarate = (R)-3-hydroxy-2-oxo-4-phosphooxybutanoate + L-glutamate [RHEA:16573]
Step 3 of 3: phosphoserine phosphatase (EC 3.1.3.3). Genes: ATL41_0485 (A0A2A9E9Z6)
  O-phospho-L-serine + H2O = L-serine + phosphate [RHEA:21208]
  O-phospho-D-serine + H2O = D-serine + phosphate [RHEA:24873]
